# Glycine, serine and threonine metabolism - Mycoplasmopsis anatis
KEGG pathway mani00260
Organism: Mycoplasmopsis anatis (Prokaryotes > Bacteria > Mycoplasmatota > Mycoplasmopsis)
Derived from the reference map by orthology, which does not show that the pathway is active here.
Only part of this genome's gene assignments is listed here.
Class: Metabolism > Amino acid metabolism

Serine is derived from 3-phospho-D-glycerate, an intermediate of glycolysis, and glycine is derived from serine. Threonine is an essential amino acid, which animals cannot synthesize. In bacteria and plants, threonine is derived from aspartate.

Reactions:
* Glycine <=> L-Serine. 5,10-Methylenetetrahydrofolate + Glycine + H2O <=> Tetrahydrofolate + L-Serine (R00945, EC 2.1.2.1). Catalysed by glycine hydroxymethyltransferase: glyA (DP067_00760).
* Dihydrolipoylprotein => Lipoylprotein. Dihydrolipoylprotein + NAD+ <=> Lipoylprotein + NADH + H+ (R03815, EC 1.8.1.4). Catalysed by dihydrolipoyl dehydrogenase: lpdA (DP067_04060).
* 2-Phospho-D-glycerate <=> 3-Phospho-D-glycerate (R01518, EC 5.4.2.12). Catalysed by 2,3-bisphosphoglycerate-independent phosphoglycerate mutase: DP067_02645.
